One subsystem of EMBL GEMs Pseudomonas sagittaria JCM 18195, a genome-scale metabolic model of Pseudomonas sagittaria JCM 18195: 3 reactions and 5 genes.
The model file names no subsystems; reactions are grouped by the subsystem or pathway that their identifiers have in BiGG, VMH, KEGG or MetaCyc, so a group may be only a fragment of its pathway.

- H+ [periplasm] + 3 Hydroxyphenylacetic acid [periplasm] => H+ [cytosol] + 3 Hydroxyphenylacetic acid [cytosol]. HPA permease, encoded by WP_092435629.1.
- H+ + NADH + O2 + 3 Hydroxyphenylacetic acid => H2O + NAD+ + 3-4-Dihydroxyphenylacetate in the cytosol. HPA monooxygenase (EC 1.14.14.9), encoded by WP_092430057.1 and WP_092430059.1.
- Phenylacetic acid [extracellular space] <=> Phenylacetic acid [periplasm]. Phenylacetic acid transport via outer membrane porin, encoded by WP_092429894.1 or WP_092432015.1.

Genes: WP_092435629.1, WP_092430057.1, WP_092430059.1, WP_092429894.1, WP_092432015.1

Subsystem: Aromatic Acid Breakdown